Pathway: Glycerophospholipid metabolism - Granulicatella adiacens
KEGG pathway gad00564
Organism: Granulicatella adiacens (Prokaryotes > Bacteria > Bacilli > Granulicatella)
Genes are placed on KEGG's reference pathway by orthology. The organism may not use every step.
Only part of this genome's gene assignments is listed here.
Class: Metabolism > Lipid metabolism

Reactions:
* Phosphatidate => CDP-diacylglycerol. CTP + Phosphatidate <=> Diphosphate + CDP-diacylglycerol (R01799, EC 2.7.7.41). Catalysed by phosphatidate cytidylyltransferase: K8O88_09410.
* sn-Glycero-3-phosphocholine => sn-Glycerol 3-phosphate + Choline. sn-Glycero-3-phosphocholine + H2O <=> Choline + sn-Glycerol 3-phosphate (R01030, EC 3.1.4.46). Catalysed by glycerophosphoryl diester phosphodiesterase: K8O88_00505, K8O88_00690, K8O88_05675.
* sn-Glycerol 3-phosphate <=> Glycerone phosphate. sn-Glycerol 3-phosphate + NAD+ <=> Glycerone phosphate + NADH + H+ (R00842, EC 1.1.1.94). Catalysed by glycerol-3-phosphate dehydrogenase (NAD(P)+): K8O88_02325.
* 1-Acyl-sn-glycerol 3-phosphate => Phosphatidate. Phosphatidate + CoA <=> 1-Acyl-sn-glycerol 3-phosphate + Acyl-CoA (R02241, EC 2.3.1.51). Catalysed by 1-acyl-sn-glycerol-3-phosphate acyltransferase: K8O88_09570.
* sn-Glycerol 3-phosphate <=> Glycerone phosphate. sn-Glycerol 3-phosphate + NADP+ <=> Glycerone phosphate + NADPH + H+ (R00844, EC 1.1.1.94). Catalysed by glycerol-3-phosphate dehydrogenase (NAD(P)+): K8O88_02325.
* sn-Glycerol 3-phosphate => 1-Acyl-sn-glycerol 3-phosphate. Acyl phosphate + sn-Glycerol 3-phosphate <=> 1-Acyl-sn-glycerol 3-phosphate + Orthophosphate (R12241, EC 2.3.1.275). Catalysed by acyl phosphate:glycerol-3-phosphate acyltransferase: plsY (K8O88_00020).
* sn-Glycero-3-phosphoethanolamine => Ethanolamine + sn-Glycerol 3-phosphate. sn-Glycero-3-phosphoethanolamine + H2O <=> Ethanolamine + sn-Glycerol 3-phosphate (R01470, EC 3.1.4.46). Catalysed by glycerophosphoryl diester phosphodiesterase: K8O88_00505, K8O88_00690, K8O88_05675.
* CDP-diacylglycerol => Phosphatidylglycerophosphate. CDP-diacylglycerol + sn-Glycerol 3-phosphate <=> CMP + Phosphatidylglycerophosphate (R01801, EC 2.7.8.5). Catalysed by CDP-diacylglycerol---glycerol-3-phosphate 3-phosphatidyltransferase: pgsA (K8O88_01220).
* Phosphatidylglycerol => Cardiolipin. 2 Phosphatidylglycerol <=> Cardiolipin + Glycerol (R07390, EC 2.7.8.-). Catalysed by cardiolipin synthase A/B: cls (K8O88_01500).
